FMN biosynthesis in Streptomyces sparsogenes DSM 40356

Class: Cofactor biosynthesis. Proteins placed by automatic annotation (unreviewed entries).

Sub-pathway: FMN from riboflavin (ATP route)
Step 1 of 1: riboflavin kinase (EC 2.7.1.26); FAD synthase (EC 2.7.7.2). Genes: SPAR_04820 (A0A1R1SQT7)
  riboflavin + ATP = FMN + ADP + H(+) [RHEA:14357]
  FMN + ATP + H(+) = FAD + diphosphate [RHEA:17237]
